Redox Metabolism in Streptomyces violens NRRL ISP 5597
Subsystem of EMBL GEMs Streptomyces violens NRRL ISP 5597, a genome-scale metabolic model of Streptomyces violens NRRL ISP 5597. It holds 4 reactions and 7 genes.
The model file names no subsystems; reactions are grouped by the subsystem or pathway that their identifiers have in BiGG, VMH, KEGG or MetaCyc, so a group may be only a fragment of its pathway.

reaction | equation | compartment | EC | gene rule | PMID
Aldehyde dehydrogenase  formaldehyde  NAD | Formaldehyde + H2O + NAD+ → Formate + 2 H+ + NADH | cytosol | 1.2.1.46 | WP_030249407.1 or WP_030254031.1 or WP_030257206.1 or WP_030259849.1 or WP_030260301.1 | -
BMNMSHS | Mycothiol (reduced) + Bimane → 2 H+ + Bimane conjugated mycothiol (mtb) | cytosol | - | - | -
Cys-1D-myo-inositol 2-deoxy-D-glucopyranoside synthase | ATP + L-Cysteine + 1D-myo-inositol 2-deoxy-D-glucopyranoside → AMP + 2 H+ + Diphosphate + Cys-1D-myo-inositol 2-deoxy-D-glucopyranoside | cytosol | - | WP_030252092.1 | -
Formyl coa hydrolase | Formyl-CoA + H2O → CoA + Formate + H+ | cytosol | 3.1.2.10 | WP_030253706.1 | -